MapMan bin: External stimuli response > symbiont > symbiosis signalling pathway > transcription factor (NIN)
Species: Magnolia biondii
Database: MapMan bin assignment (PLAZA 5.0)
Identifier: 26.10.1.8
Parent bin: External stimuli response > symbiont > symbiosis signalling pathway

Genes assigned to this bin (5):
MBI05_g28471_MAGBIO, MBI06_g44138_MAGBIO, MBI07_g05961_MAGBIO, MBI07_g24769_MAGBIO, MBI08_g42590_MAGBIO
